Glycogen biosynthesis in Nocardia vermiculata

Class: Glycan biosynthesis. Proteins placed by automatic annotation (unreviewed entries).

Member: glucose-1-phosphate adenylyltransferase (EC 2.7.7.27). Genes: glgC (HGA08_02385, A0A846XR19)
  alpha-D-glucose 1-phosphate + ATP + H(+) = ADP-alpha-D-glucose + diphosphate [RHEA:12120]
Other members. Genes: glgB (HGA08_17870, A0A846XY26)
